Coenzyme A biosynthesis in Paenibacillus riograndensis

Class: Cofactor biosynthesis. Proteins placed by automatic annotation (unreviewed entries).

Sub-pathway: CoA from (R)-pantothenate
Step 1 of 5: pantothenate kinase (EC 2.7.1.33). Genes: coaX (AMQ84_03305, A0A132UAS0)
  (R)-pantothenate + ATP = (R)-4'-phosphopantothenate + ADP + H(+) [RHEA:16373]
Step 3 of 5: phosphopantothenoylcysteine decarboxylase (EC 4.1.1.36); phosphopantothenate--cysteine ligase (CTP) (EC 6.3.2.5). Genes: coaBC (AMQ84_12925, A0A132U0R5)
  N-[(R)-4-phosphopantothenoyl]-L-cysteine + H(+) = (R)-4'-phosphopantetheine + CO2 [RHEA:16793]
  (R)-4'-phosphopantothenate + L-cysteine + CTP = N-[(R)-4-phosphopantothenoyl]-L-cysteine + CMP + diphosphate + H(+) [RHEA:19397]
Step 4 of 5: pantetheine-phosphate adenylyltransferase (EC 2.7.7.3). Genes: coaD (AMQ84_28850, A0A132TIB1)
  (R)-4'-phosphopantetheine + ATP + H(+) = 3'-dephospho-CoA + diphosphate [RHEA:19801]
Step 5 of 5: dephospho-CoA kinase (EC 2.7.1.24). Genes: coaE (AMQ84_10530, A0A132U3Q2)
  3'-dephospho-CoA + ATP = ADP + CoA + H(+) [RHEA:18245]
